Glycine, serine and threonine metabolism - Thermaerobacter composti
KEGG pathway tcp00260
Organism: Thermaerobacter composti (Prokaryotes > Bacteria > Clostridia > Thermaerobacter)
Genes are placed on KEGG's reference pathway by orthology. The organism may not use every step.
Only part of this genome's gene assignments is listed here.
Class: Metabolism > Amino acid metabolism

Serine is derived from 3-phospho-D-glycerate, an intermediate of glycolysis, and glycine is derived from serine. Threonine is an essential amino acid, which animals cannot synthesize. In bacteria and plants, threonine is derived from aspartate.

Threonine biosynthesis, aspartate => homoserine => threonine (module M00018, complete in this genome):
(1) L-Aspartate => 4-Phospho-L-aspartate. ATP + L-Aspartate <=> ADP + 4-Phospho-L-aspartate (R00480, EC 2.7.2.4). Catalysed by aspartate kinase: Q5761_01740, dapG (Q5761_05090).
(2) 4-Phospho-L-aspartate => L-Aspartate 4-semialdehyde. L-Aspartate 4-semialdehyde + Orthophosphate + NADP+ <=> 4-Phospho-L-aspartate + NADPH + H+ (R02291, EC 1.2.1.11). Catalysed by aspartate-semialdehyde dehydrogenase: Q5761_05085.
(3) L-Aspartate 4-semialdehyde <=> L-Homoserine. L-Homoserine + NAD+ <=> L-Aspartate 4-semialdehyde + NADH + H+ (R01773, EC 1.1.1.3). Catalysed by homoserine dehydrogenase: Q5761_06595. Alternatively: L-Homoserine + NADP+ <=> L-Aspartate 4-semialdehyde + NADPH + H+ (R01775, EC 1.1.1.3). Catalysed by homoserine dehydrogenase: Q5761_06595.
(4) L-Homoserine => O-Phospho-L-homoserine. ATP + L-Homoserine <=> ADP + O-Phospho-L-homoserine (R01771, EC 2.7.1.39). Catalysed by homoserine kinase: thrB (Q5761_08975).
(5) O-Phospho-L-homoserine => L-Threonine. O-Phospho-L-homoserine + H2O <=> L-Threonine + Orthophosphate (R01466, EC 4.2.3.1). Catalysed by threonine synthase: thrC (Q5761_08980).

Glycine cleavage system (module M00621, complete in this genome):
(1) Glycine + Lipoylprotein <=> [Protein]-S8-aminomethyldihydrolipoyllysine + CO2 (R03425, EC 1.4.4.2). Catalysed by glycine cleavage system P protein (glycine dehydrogenase) subunit 1: gcvPA (Q5761_05875); glycine cleavage system P protein (glycine dehydrogenase) subunit 2: gcvPB (Q5761_05870).
(2) [Protein]-S8-aminomethyldihydrolipoyllysine + Tetrahydrofolate <=> Dihydrolipoylprotein + 5,10-Methylenetetrahydrofolate + Ammonia (R04125, EC 2.1.2.10). Catalysed by glycine cleavage system T protein (aminomethyltransferase): gcvT (Q5761_05885).
(3) Dihydrolipoylprotein => Lipoylprotein. Dihydrolipoylprotein + NAD+ <=> Lipoylprotein + NADH + H+ (R03815, EC 1.8.1.4). Catalysed by dihydrolipoyl dehydrogenase: lpdA (Q5761_08450), Q5761_09280.
(4) From the substrate of step 2: Glycine + Tetrahydrofolate => Ammonia + 5,10-Methylenetetrahydrofolate. Glycine + Tetrahydrofolate + NAD+ <=> 5,10-Methylenetetrahydrofolate + Ammonia + CO2 + NADH + H+ (R01221, EC 1.4.1.27). Catalysed by glycine cleavage system P protein (glycine dehydrogenase) subunit 1: gcvPA; glycine cleavage system P protein (glycine dehydrogenase) subunit 2: gcvPB; dihydrolipoyl dehydrogenase: lpdA, Q5761_09280; glycine cleavage system T protein (aminomethyltransferase): gcvT; glycine cleavage system H protein: gcvH (Q5761_05880).

Betaine degradation, bacteria, betaine => pyruvate (module M00975, partly present):
(1) Betaine => N,N-Dimethylglycine. Reaction R13016.
(2) N,N-Dimethylglycine => Sarcosine. Reaction R01564 or R01565 or R13028.
(3) Sarcosine => Glycine. Sarcosine + H2O + Oxygen <=> Glycine + Formaldehyde + Hydrogen peroxide (R00610, EC 1.5.3.1). Catalysed by sarcosine oxidase: solA (Q5761_02850).
(4) Glycine <=> L-Serine. 5,10-Methylenetetrahydrofolate + Glycine + H2O <=> Tetrahydrofolate + L-Serine (R00945, EC 2.1.2.1). Catalysed by glycine hydroxymethyltransferase: glyA (Q5761_03655).
(5) L-Serine => Pyruvate. L-Serine <=> Pyruvate + Ammonia (R00220, EC 4.3.1.19). Catalysed by threonine dehydratase: ilvA (Q5761_00225).

Serine biosynthesis, glycerate-3P => serine (module M00020, partly present):
(1) 3-Phospho-D-glycerate <=> 3-Phosphonooxypyruvate. 3-Phospho-D-glycerate + NAD+ <=> 3-Phosphonooxypyruvate + NADH + H+ (R01513, EC 1.1.1.95). Catalysed by D-3-phosphoglycerate dehydrogenase / 2-oxoglutarate reductase: serA (Q5761_02405), Q5761_05135, Q5761_09245.
(2) 3-Phosphonooxypyruvate <=> O-Phospho-L-serine. Reaction R04173.
(3) O-Phospho-L-serine => L-Serine. O-Phospho-L-serine + H2O <=> L-Serine + Orthophosphate (R00582, EC 3.1.3.3). Catalysed by phosphoserine phosphatase: Q5761_05380.

Further reactions:
- L-Threonine <=> Glycine. L-Threonine <=> Glycine + Acetaldehyde (R00751, EC 4.1.2.48). Catalysed by threonine aldolase: Q5761_06330.
- Glycine <=> L-Allothreonine. L-Allothreonine <=> Glycine + Acetaldehyde (R06171, EC 4.1.2.48). Catalysed by threonine aldolase: Q5761_06330.
- L-Threonine => 2-Oxobutanoate. L-Threonine <=> 2-Oxobutanoate + Ammonia (R00996, EC 4.3.1.19). Catalysed by threonine dehydratase: ilvA.
- L-Serine => L-Tryptophan. L-Serine + Indoleglycerol phosphate <=> L-Tryptophan + D-Glyceraldehyde 3-phosphate + H2O (R02722, EC 4.2.1.20). Catalysed by tryptophan synthase alpha chain: trpA (Q5761_07425); tryptophan synthase beta chain: trpB (Q5761_07430).
- D-Glycerate => 2-Phospho-D-glycerate. D-Glycerate + ATP <=> 2-Phospho-D-glycerate + ADP (R08572, EC 2.7.1.165). Catalysed by glycerate 2-kinase: Q5761_04400.
- 2-Phospho-D-glycerate <=> 3-Phospho-D-glycerate (R01518, EC 5.4.2.12). Catalysed by 2,3-bisphosphoglycerate-independent phosphoglycerate mutase: gpmI (Q5761_11635).

Modules complete in this genome:
- Threonine biosynthesis, aspartate => homoserine => threonine (M00018)
- Glycine cleavage system (M00621)
